L-homocysteine biosynthesis in Achromobacter pestifer

Class: Amino-acid biosynthesis. Proteins placed by automatic annotation (unreviewed entries).

Sub-pathway: L-homocysteine from S-adenosyl-L-homocysteine
Step 1 of 1: adenosylhomocysteinase (EC 3.13.2.1). Genes: ahcY (LMG3431_04747, A0A6S6ZN03), ahcY (FOC84_14050, A0A7D4IH93)
  S-adenosyl-L-homocysteine + H2O = L-homocysteine + adenosine [RHEA:21708]
